Planktothrix_rubescens_NIVA-CYA_407_net_KBase_model (jackmeersman/ComputationalBiologyResearch): Nicotinate and nicotinamide metabolism
Organism: Planktothrix rubescens
13 reactions and 16 genes.
The model file names no subsystems; reactions are grouped by the subsystem or pathway that their identifiers have in BiGG, VMH, KEGG or MetaCyc, so a group may be only a fragment of its pathway.

reaction | equation | compartment | EC | gene rule | PMID
rxn00083_c0: NADPH:NAD+ oxidoreductase (B-specific) | NAD + NADPH <-> NADH + NADP | cytosol_0 | 1.6.1.1, 1.6.1.2, 1.6.1.3 | ((kb|g.208432.CDS.1909 or kb|g.208432.CDS.1487)) or ((kb|g.208432.CDS.1043)) | -
rxn00077_c0: ATP:NAD+ 2'-phosphotransferase | ATP + NAD <-> NADP + ADP + H+ | cytosol_0 | 2.7.1.23 | kb|g.208432.CDS.214 or kb|g.208432.CDS.462 | -
rxn00338_c0: L aspartate oxygen oxidoreductase | O2 + L-Aspartate -> H2O2 + H+ + Iminoaspartate | cytosol_0 | 1.4.3.16 | kb|g.208432.CDS.4676 or kb|g.208432.CDS.1302 | -
rxn02988_c0: glycerone phosphate iminosuccinate alkyltransferase cyclizing | Glycerone-phosphate + Iminoaspartate -> 2 H2O + Phosphate + Quinolinate | cytosol_0 | 2.5.1.72 | kb|g.208432.CDS.4842 | -
rxn02402_c0: Nicotinate nucleotide pyrophosphate phosphoribosyltransferase carboxylating | H+ + PRPP + Quinolinate -> CO2 + PPi + Nicotinate ribonucleotide | cytosol_0 | 2.4.2.19 | kb|g.208432.CDS.414 | -
rxn02400_c0: Nicotinate D-ribonucleotide phosphohydrolase | H2O + Nicotinate ribonucleotide -> Phosphate + Nicotinate D-ribonucleoside | cytosol_0 | 3.1.3.5 | kb|g.208432.CDS.2837 or kb|g.208432.CDS.2241 | -
rxn02155_c0: ATP:nicotinamide-nucleotide adenylyltransferase | ATP + Nicotinate ribonucleotide <-> PPi + Deamido-NAD | cytosol_0 | 2.7.7.1, 2.7.7.18 | ((kb|g.208432.CDS.3696)) or ((kb|g.208432.CDS.597 or kb|g.208432.CDS.813)) or ((kb|g.208432.CDS.3696)) | -
rxn00190_c0: Deamido-NAD+:L-glutamine amido-ligase (AMP-forming) | H2O + ATP + L-Glutamine + Deamido-NAD -> NAD + PPi + AMP + L-Glutamate + 2 H+ | cytosol_0 | 6.3.5.1 | kb|g.208432.CDS.4521 | -
rxn00138_c0: deamido NAD ammonia ligase AMP forming | ATP + NH3 + Deamido-NAD -> NAD + PPi + AMP + 2 H+ | cytosol_0 | 6.3.1.5, 6.3.5.1 | kb|g.208432.CDS.4521 | -
rxn01265_c0: Nicotinate D ribonucleotide diphosphate phosphoribosyltransferase | Niacin + PRPP -> Nicotinate ribonucleotide + PPi | cytosol_0 | 2.4.2.11 | unknown gene | -
rxn01670_c0: Nicotinamide ribonucleotide phosphohydrolase | H2O + Nicotinamide ribonucleotide -> Phosphate + N-Ribosylnicotinamide | cytosol_0 | 3.1.3.5 | kb|g.208432.CDS.2837 or kb|g.208432.CDS.2241 | -
rxn01671_c0: ATP:N-ribosylnicotinamide 5'-phosphotransferase | ATP + N-Ribosylnicotinamide <-> ADP + H+ + Nicotinamide ribonucleotide | cytosol_0 | 2.7.1.22 | kb|g.208432.CDS.1989 | -
rxn00105_c0: ATP:nicotinamide-nucleotide adenylyltransferase | ATP + Nicotinamide ribonucleotide <-> NAD + PPi | cytosol_0 | 2.7.7.1, 2.7.7.18 | ((kb|g.208432.CDS.813 or kb|g.208432.CDS.597)) or ((kb|g.208432.CDS.3696)) | -

Genes: kb|g.208432.CDS.4842, kb|g.208432.CDS.2837, kb|g.208432.CDS.2241, kb|g.208432.CDS.4521, kb|g.208432.CDS.414, kb|g.208432.CDS.3696, kb|g.208432.CDS.597, kb|g.208432.CDS.813, kb|g.208432.CDS.1909, kb|g.208432.CDS.1487, kb|g.208432.CDS.1043, kb|g.208432.CDS.1989, kb|g.208432.CDS.214, kb|g.208432.CDS.462, kb|g.208432.CDS.4676, kb|g.208432.CDS.1302